# RNA polymerase - Actinacidiphila reveromycinica
KEGG pathway arev03020
Organism: Actinacidiphila reveromycinica (Prokaryotes > Bacteria > Actinomycetota > Actinacidiphila)
Derived from the reference map by orthology, which does not show that the pathway is active here.
Class: Genetic Information Processing > Transcription

Genes:
* RVR_6241: DNA-directed RNA polymerase subunit alpha [K03040; EC 2.7.7.6]
* RVR_6187: DNA-directed RNA polymerase subunit beta [K03043; EC 2.7.7.6]
* RVR_6190: DNA-directed RNA polymerase subunit beta' [K03046; EC 2.7.7.6]
* RVR_1077: DNA-directed RNA polymerase subunit omega [K03060; EC 2.7.7.6]
